Pathway: Gastric cancer - Pongo abelii (Sumatran orangutan)
KEGG pathway pon05226
Organism: Pongo abelii (Sumatran orangutan) (Eukaryotes > Animals > Mammals > Primates)
The steps and any description are KEGG's general ones. This genome's genes are matched to them by orthology.
Class: Human Diseases > Cancer: specific types

Gastric cancer (GC) is one of the world's most common cancers. According to Lauren's histological classification gastric cancer is divided into two distinct histological groups - the intestinal and diffuse types. Several genetic changes have been identified in intestinal-type GC. The intestinal metaplasia is characterized by mutations in p53 gene, reduced expression of retinoic acid receptor beta (RAR-beta) and hTERT expression. Gastric adenomas furthermore display mutations in the APC gene, reduced p27 expression and cyclin E amplification. In addition, amplification and overexpression of c-ErbB2, reduced TGF-beta receptor type I (TGFBRI) expression and complete loss of p27 expression are commonly observed in more advanced GC. The main molecular changes observed in diffuse-type GCs include loss of E-cadherin function by mutations in CDH1 and amplification of MET and FGFR2F.

Interactions and regulation (reference wiring, genes placed by orthology):
* Key: -> activation, -| inhibition, => induced expression, =| repressed expression, --- binding, -+- dissociation, ..> indirect effect, -/- lost interaction, ... state change.
* CDX2 => MUC2; CDH17; REG4; ABCB1
* CDX2 =| SHH
* WNT1 group (WNT1, WNT2, WNT2B, WNT3, WNT3A, WNT4, WNT5B, WNT5A, WNT6, WNT7A, WNT7B, WNT8A, WNT8B, WNT9A, WNT9B, WNT10B, WNT10A, WNT11, WNT16) -> the complex of LRP5/LRP6 + FZD7 group (FZD7, FZD1, FZD2, FZD3, FZD4, FZD5, FZD8, FZD6, FZD9, FZD10)
* FZD7 group -> DVL3/DVL2/DVL1
* DVL3/DVL2/DVL1 --- FRAT1/FRAT2
* DVL3/DVL2/DVL1 -| GSK3B
* the complex of AXIN1/AXIN2 + APC/APC2 + GSK3B -| the complex of CSNK1A1/CSNK1A1L/100448720 [CSNK1A] + CTNNB1 (phosphorylation)
* CTNNB1 -> TCF7 group (TCF7, TCF7L1, TCF7L2, LEF1)
* TCF7 group => MYC; CCND1
* Retinoate/9-cis-Retinoic acid -> the complex of RARB + RXRA/RXRB/RXRG (missing interaction)
* TP53 -/- CDKN1A; GADD45G/GADD45B/GADD45A; BAX; BAK1/100460189 [BAK]; DDB2; POLK
* EGF -> the complex of ERBB2 + EGFR
* the complex of ERBB2 + EGFR -> SHC1 group (SHC1, SHC4, SHC3, SHC2); PIK3CB group (PIK3CB, PIK3CG, PIK3CA, PIK3CD, PIK3R1, PIK3R3, PIK3R2, PIK3R5)
* SHC1 group -> GRB2
* GRB2 -> SOS2/SOS1
* SOS2/SOS1 -> HRAS/KRAS/NRAS
* HRAS/KRAS/NRAS -> ARAF/BRAF/RAF1
* ARAF/BRAF/RAF1 -> MAP2K1/MAP2K2 (phosphorylation)
* MAP2K1/MAP2K2 -> MAPK1/MAPK3 (phosphorylation)
* PIK3CB group -> Phosphatidylinositol-3,4,5-trisphosphate
* Phosphatidylinositol-3,4,5-trisphosphate -> AKT1/AKT3/AKT2
* AKT1/AKT3/AKT2 -> MTOR (indirect effect)
* AKT1/AKT3/AKT2 -| TP53 (phosphorylation)
* TP53 -| BCL2
* MTOR -> RPS6KB1/RPS6KB2/100462008 [RPS6KB]
* TERT/100936787 [TERT] -> DNA
* TGFB1/TGFB2/TGFB3 -> the complex of TGFBR1 + TGFBR2
* the complex of TGFBR1 + TGFBR2 -/- SMAD2/SMAD3
* SMAD2/SMAD3 --- SMAD4
* SMAD2/SMAD3 => CDKN2B; CDKN1A (missing interaction)
* CDKN1B -| the complex of CCNE2/CCNE1 + CDK2 (missing interaction)
* the complex of CCNE2/CCNE1 + CDK2 phosphorylates RB1
* RB1 -+- E2F1/E2F2/E2F3
* CDH1 --- CTNNA2/CTNNA3/CTNNA1; JUP
* CDH1 --- CTNNB1 (missing interaction)
* HGF -> MET
* MET -> GRB2; GAB1
* GAB1 -> PIK3CB group
* AKT1/AKT3/AKT2 -| GSK3B
* FGF1 group (FGF1, FGF2, FGF7, FGF10, FGF8, FGF5, FGF3, FGF4, FGF22, FGF17, FGF9, FGF16, FGF6, FGF18, FGF20, FGF19, FGF21, FGF23) -> FGFR2
* FGFR2 -> GRB2; GAB1
* TERT/100936787 [TERT] -> DNA
* TP53 => CDKN1A; GADD45G/GADD45B/GADD45A; BAX; BAK1/100460189 [BAK]; DDB2; POLK (missing interaction)

Genes:
* WNT2 (100137034): protein Wnt-2 precursor [K00182]
* WNT2B (100460815): protein Wnt-2b isoform X1 [K00182]
* WNT3 (100431449): proto-oncogene Wnt-3 [K00312]
* WNT3A (100448240): protein Wnt-3a isoform X1 [K00312]
* WNT4 (100436330): protein Wnt-4 [K00408]
* WNT4 (129047295): protein Wnt-4 [K00408]
* WNT5B (100174132): protein Wnt-5b precursor [K00444]
* WNT5A (100447525): protein Wnt-5a isoform X1 [K00444]
* WNT6 (100440643): protein Wnt-6 [K00445]
* WNT7A (100441147): protein Wnt-7a [K00572]
* WNT7B (100451196): protein Wnt-7b isoform X1 [K00572]
* WNT8A (100448766): protein Wnt-8a isoform X1 [K00714]
* WNT8B (100450268): protein Wnt-8b [K00714]
* PIK3CB (100432846): phosphatidylinositol 4,5-bisphosphate 3-kinase catalytic subunit beta isoform isoform X1 [K00922; EC 2.7.1.153]
* PIK3CG (100453085): phosphatidylinositol 4,5-bisphosphate 3-kinase catalytic subunit gamma isoform [K00922; EC 2.7.1.153]
* PIK3CA (100453779): phosphatidylinositol 4,5-bisphosphate 3-kinase catalytic subunit alpha isoform [K00922; EC 2.7.1.153]
* PIK3CD (103889133): phosphatidylinositol 4,5-bisphosphate 3-kinase catalytic subunit delta isoform isoform X1 [K00922; EC 2.7.1.153]
* WNT9A (100452135): protein Wnt-9a [K01064]
* WNT9B (100462535): protein Wnt-9b isoform X1 [K01064]
* WNT10B (100440744): protein Wnt-10b [K01357]
* WNT10A (100441013): protein Wnt-10a [K01357]
* WNT11 (100443554): protein Wnt-11 [K01384]
* WNT16 (100452466): protein Wnt-16 [K01558]
* APC (100431482): adenomatous polyposis coli protein isoform X2 [K02085]
* APC2 (100435472): adenomatous polyposis coli protein 2 isoform X1 [K02085]
* CTNNB1 (100173739): catenin beta-1 [K02105]
* AXIN1 (100434225): axin-1 isoform X1 [K02157]
* BAX (100450682): apoptosis regulator BAX isoform X2 [K02159]
* BCL2 (100938429): apoptosis regulator Bcl-2 [K02161]
* CDK2 (100446748): cyclin-dependent kinase 2 isoform X1 [K02206; EC 2.7.11.22]
* FZD2 (100452043): frizzled-2 [K02235]
* FZD3 (100457942): frizzled-3 [K02329]
* DVL3 (100448038): segment polarity protein dishevelled homolog DVL-3 isoform X1 [K02353]
* DVL2 (100454011): segment polarity protein dishevelled homolog DVL-2 isoform X2 [K02353]
* DVL1 (100454488): segment polarity protein dishevelled homolog DVL-1 isoform X1 [K02353]
* FZD4 (100447615): frizzled-4 [K02354]
* FZD5 (100458618): frizzled-5 [K02375]
* FZD8 (112135184): frizzled-8 [K02375]
* FZD6 (100172142): frizzled-6 precursor [K02376]
* FZD7 (100437467): frizzled-7 [K02432]
* FZD1 (100444369): frizzled-1 [K02432]
* TCF7 (100461234): transcription factor 7 isoform X1 [K02620]
* PIK3R1 (100173589): phosphatidylinositol 3-kinase regulatory subunit alpha [K02649]
* PIK3R3 (100174298): phosphatidylinositol 3-kinase regulatory subunit gamma [K02649]
* PIK3R2 (100437617): phosphatidylinositol 3-kinase regulatory subunit beta [K02649]
* PIK3R5 (100455593): phosphoinositide 3-kinase regulatory subunit 5 isoform X3 [K02649]
* HRAS (100459427): GTPase HRas isoform X1 [K02833]
* FZD9 (100438736): frizzled-9 [K02842]
* FZD10 (100442825): frizzled-10 [K02842]
* LRP5 (100449188): low-density lipoprotein receptor-related protein 5 isoform X1 [K03068]
* LRP6 (100452008): low-density lipoprotein receptor-related protein 6 isoform X1 [K03068]
* FRAT1 (100461775): proto-oncogene FRAT1 [K03069]
* GSK3B (100447772): glycogen synthase kinase-3 beta isoform X1 [K03083; EC 2.7.11.26]
* FRAT2 (100462141): GSK-3-binding protein FRAT2 [K03096]
* SOS2 (100434331): son of sevenless homolog 2 isoform X1 [K03099]
* SOS1 (100458733): son of sevenless homolog 1 isoform X1 [K03099]
* WNT1 (100441356): proto-oncogene Wnt-1 [K03209]
* POLK (100443121): DNA polymerase kappa [K03511; EC 2.7.7.7]
* EGF (100455021): pro-epidermal growth factor isoform X10 [K04357]
* FGF7 (100172539): fibroblast growth factor 7 precursor [K04358]
* FGF10 (100431992): fibroblast growth factor 10 [K04358]
* FGF8 (100432789): fibroblast growth factor 8 isoform X1 [K04358]
* FGF5 (100437858): fibroblast growth factor 5 isoform X1 [K04358]
* FGF3 (100440363): fibroblast growth factor 3 [K04358]
* FGF4 (100440732): fibroblast growth factor 4 [K04358]
* FGF22 (100448388): fibroblast growth factor 22 [K04358]
* FGF17 (100450364): fibroblast growth factor 17 isoform X2 [K04358]
* FGF9 (100454475): fibroblast growth factor 9 [K04358]
* FGF16 (100454905): fibroblast growth factor 16 [K04358]
* FGF6 (100459069): fibroblast growth factor 6 [K04358]
* FGF18 (100460498): fibroblast growth factor 18 [K04358]
* FGF20 (100460891): fibroblast growth factor 20 [K04358]
* FGF9 (129047268): fibroblast growth factor 9 [K04358]
* EGFR (100459280): epidermal growth factor receptor isoform X1 [K04361; EC 2.7.10.1]
* GRB2 (100173972): growth factor receptor-bound protein 2 [K04364]
* BRAF (100442288): serine/threonine-protein kinase B-raf isoform X6 [K04365; EC 2.7.11.1]
* RAF1 (100173732): RAF proto-oncogene serine/threonine-protein kinase [K04366; EC 2.7.11.1]
* MAP2K1 (100446021): dual specificity mitogen-activated protein kinase kinase 1 [K04368; EC 2.7.12.2]
* MAP2K2 (100450988): dual specificity mitogen-activated protein kinase kinase 2 isoform X1 [K04369; EC 2.7.12.2]
* MAPK1 (100169740): mitogen-activated protein kinase 1 [K04371; EC 2.7.11.24]
* MAPK3 (100431824): mitogen-activated protein kinase 3 [K04371; EC 2.7.11.24]
* MYC (100456735): myc proto-oncogene protein [K04377]
* AXIN2 (100431721): axin-2 isoform X1 [K04385]
* TGFBR2 (100459236): TGF-beta receptor type-2 isoform X1 [K04388; EC 2.7.11.30]
* GADD45G (100436665): growth arrest and DNA damage-inducible protein GADD45 gamma [K04402]
* GADD45B (100452809): growth arrest and DNA damage-inducible protein GADD45 beta [K04402]
* GADD45A (100456437): growth arrest and DNA damage-inducible protein GADD45 alpha [K04402]
* TP53 (100435218): cellular tumor antigen p53 [K04451]
* AKT1 (100442100): RAC-alpha serine/threonine-protein kinase isoform X2 [K04456; EC 2.7.11.1]
* AKT3 (100448114): RAC-gamma serine/threonine-protein kinase isoform X1 [K04456; EC 2.7.11.1]
* AKT2 (100454279): RAC-beta serine/threonine-protein kinase isoform X3 [K04456; EC 2.7.11.1]
* TCF7L1 (100436197): transcription factor 7-like 1 [K04490]
* TCF7L2 (100434811): transcription factor 7-like 2 isoform X1 [K04491]
* LEF1 (100447785): lymphoid enhancer-binding factor 1 isoform X2 [K04492]
* SMAD2 (100173357): mothers against decapentaplegic homolog 2 [K04500]
* SMAD3 (100448249): mothers against decapentaplegic homolog 3 isoform X1 [K04500, K23605]
* SMAD4 (100439171): mothers against decapentaplegic homolog 4 isoform X1 [K04501]
* CCND1 (100171625): G1/S-specific cyclin-D1 [K04503]
* TGFBR1 (100450864): TGF-beta receptor type-1 isoform X2 [K04674; EC 2.7.11.30]
* CDKN2B (100459175): cyclin-dependent kinase 4 inhibitor B [K04685]
* RPS6KB1 (100456988): ribosomal protein S6 kinase beta-1 isoform X1 [K04688; EC 2.7.11.1]
* RPS6KB2 (100459428): ribosomal protein S6 kinase beta-2 isoform X2 [K04688; EC 2.7.11.1]
* 100462008: LOW QUALITY PROTEIN: ribosomal protein S6 kinase beta-1 [K04688; EC 2.7.11.1]
* ERBB2 (100450307): receptor tyrosine-protein kinase erbB-2 isoform X2 [K05083; EC 2.7.10.1]
* FGFR2 (100171540): fibroblast growth factor receptor 2 [K05093; EC 2.7.10.1]
* MET (100137030): hepatocyte growth factor receptor precursor [K05099; EC 2.7.10.1]
* HGF (100462115): hepatocyte growth factor isoform X1 [K05460]
* ABCB1 (100452463): multidrug resistance protein 1 [K05658; EC 7.6.2.2]
* CDH1 (100174439): cadherin-1 precursor [K05689]
* CTNNA2 (100174076): catenin alpha-2 [K05691]
* CTNNA3 (100445356): catenin alpha [K05691]
* CTNNA1 (100453792): catenin alpha-1 isoform X1 [K05691]
* SHC1 (100173225): SHC-transforming protein 1 [K06279]
* SHC4 (100431574): SHC-transforming protein 4 [K06279, K17449]
* SHC3 (100462011): SHC-transforming protein 3 isoform X2 [K06279, K17448]
* RB1 (100462155): retinoblastoma-associated protein isoform X1 [K06618]
* E2F1 (100435851): transcription factor E2F1 [K06620, K17454]
* E2F3 (100448297): transcription factor E2F3 isoform X1 [K06620]
* CDKN1B (100449905): cyclin-dependent kinase inhibitor 1B [K06624]
* CDKN1A (100453682): cyclin-dependent kinase inhibitor 1 isoform X2 [K06625]
* CCNE2 (100438282): G1/S-specific cyclin-E2 isoform X1 [K06626]
* CCNE1 (100461587): G1/S-specific cyclin-E1 isoform X1 [K06626]
* CDH17 (100461010): cadherin 17, LI cadherin [K06811]
* MTOR (100456786): serine/threonine-protein kinase mTOR [K07203; EC 2.7.11.1]
* KRAS (100462513): GTPase KRas isoform X1 [K07827]
* NRAS (100174317): GTPase NRas [K07828]
* RXRA (129048045): retinoic acid receptor RXR-alpha isoform X1 [K08524]
* RXRB (100460920): retinoic acid receptor RXR-beta isoform X2 [K08525]
* RXRG (100171682): retinoic acid receptor RXR-gamma [K08526]
* RARB (100439439): retinoic acid receptor beta isoform X3 [K08528]
* MLH1 (100436876): DNA mismatch repair protein Mlh1 isoform X1 [K08734]
* ARAF (100431871): serine/threonine-protein kinase A-Raf isoform X2 [K08845; EC 2.7.11.1]
* CSNK1A1 (100173955): casein kinase I isoform alpha [K08957; EC 2.7.11.1]
* 100448720: casein kinase 1, alpha [K08957; EC 2.7.11.1]
* CSNK1A1L (100451008): casein kinase I [K08957; EC 2.7.11.1]
* E2F2 (100458002): transcription factor E2F2 isoform X1 [K09389]
* GAB1 (100458884): GRB2-associated-binding protein 1 isoform X1 [K09593]
* JUP (100440279): junction plakoglobin [K10056]
* DDB2 (100454099): DNA damage-binding protein 2 isoform X2 [K10140]
* MUC2 (100441094): mucin-2 [K10955]
* TERT (100936620): LOW QUALITY PROTEIN: telomerase reverse transcriptase [K11126; EC 2.7.7.49]
* 100936787: LOW QUALITY PROTEIN: telomerase reverse transcriptase-like [K11126; EC 2.7.7.49]
* SHH (100461003): sonic hedgehog protein isoform X1 [K11988]
* TGFB1 (100459982): transforming growth factor beta-1 proprotein isoform X2 [K13375]
* TGFB2 (100461291): transforming growth factor beta-2 proprotein isoform X1 [K13376]
* TGFB3 (100433208): transforming growth factor beta-3 proprotein [K13377]
* BAK1 (100432001): bcl-2 homologous antagonist/killer isoform X1 [K14021]
* 100460189: Bcl-2 homologous antagonist/killer [K14021]
* SHC2 (100445042): SHC-transforming protein 2 [K17447]
* FGF1 (100174103): fibroblast growth factor 1 [K18496]
* FGF2 (100459751): fibroblast growth factor 2 [K18497]
* CDX2 (100458465): homeobox protein CDX2 [K22234]
* REG4 (100449088): regenerating islet-derived protein 4 isoform X1 [K22244]
* FGF23 (100439010): fibroblast growth factor 23 [K22428]
* FGF21 (100447289): fibroblast growth factor 21 [K22429]
* FGF19 (100441475): fibroblast growth factor 19 [K22603]
